EMBL GEMs Lutibacter flavus DSM 27993: Riboflavin metabolism
Organism: Lutibacter flavus DSM 27993
3 reactions and 3 genes.
The model file names no subsystems; reactions are grouped by the subsystem or pathway that their identifiers have in BiGG, VMH, KEGG or MetaCyc, so a group may be only a fragment of its pathway.

reaction | equation | compartment | EC | gene rule | PMID
ACP1 FMN | FMN + H2O => Phosphate + Riboflavin | cytosol | 3.1.3.2 | WP_089379210.1 | -
GTP cyclohydrolase II | GTP + 3 H2O => Formate + 2 H+ + Diphosphate + 2 5 Diamino 6 hydroxy 4 5 phosphoribosylamino pyrimidine | cytosol | - | WP_089377273.1 | -
Diaminohydroxyphosphoribosylaminopyrimidine deaminase | H+ + H2O + 2 5 Diamino 6 hydroxy 4 5 phosphoribosylamino pyrimidine => 5-Amino-6-(5'-phosphoribosylamino)uracil + Ammonium | cytosol | - | WP_089376445.1 | -

Genes: WP_089379210.1, WP_089376445.1, WP_089377273.1